Ascorbate biosynthesis

Organism: Ipomoea triloba
Source: Plant Reactome R-ITR-1119410; GO: L-ascorbic acid biosynthetic process (GO:0019853)

Inferred computationally, by protein orthology, from the curated rice pathway; names of forms and residue numbers follow that pathway's proteins.

Parent pathway: Cofactor biosyntheses

Steps in order:

Step 1. Conversion of G6P to F6P
Outputs: Fru(6)P
Takes place in: cytosol
Catalysed by: glucose 6-phosphate isomerases, glucose-6-phosphate isomerase activity (EC 5.3.1.9)
Where:
  Fru(6)P = beta-D-fructofuranose 6-phosphate(2-)
  glucose 6-phosphate isomerases = any of LOC116027733, LOC116027456
Next: step 2
Leads on, in another pathway, to: mannose-6-phosphate->fructose-6-phosphate (in Mannose degradation)

Step 2. Conversion of F6P to M6P
Inputs: Fru(6)P
Outputs: Man6P
Takes place in: cytosol
Catalysed by: Homologues of mannose-6-phosphate isomerase, mannose-6-phosphate isomerase activity (EC 5.3.1.8)
Where:
  Man6P = D-mannopyranose 6-phosphate(2-)
  Homologues of mannose-6-phosphate isomerase = any of LOC116012605, LOC116000460
Follows, from another pathway: Mannokinase (in GDP-mannose metabolism)
Next: step 3

Step 3. Conversion of M6P to M1P
Inputs: Man6P
Outputs: alpha-D-mannose 1-phosphate
Takes place in: cytosol
Catalysed by: Homologues of phosphomannomutase, phosphomannomutase activity (EC 5.4.2.8)
Where:
  Homologues of phosphomannomutase = any of itb04g01470, itb04g01480, LOC115995820
Follows, from another pathway: Mannokinase (in GDP-mannose metabolism)
Next: step 4

Step 4. Conversion of M1P to GDP-mannose
Inputs: alpha-D-mannose 1-phosphate + GTP
Outputs: GDP-Man + PPi
Takes place in: cytosol
Catalysed by: Homologues of mannose-1-phosphate guanyltransferase, mannose-1-phosphate guanylyltransferase (GTP) activity (EC 2.7.7.13)
Where:
  GDP-Man = GDP-alpha-D-mannose(2-)
  Homologues of mannose-1-phosphate guanyltransferase = any of LOC116018963, LOC115999222
Next: step 5

Step 5. Conversion of GDP-mannose to GDP-galactose
Inputs: GDP-Man
Outputs: GDP-L-galactose
Takes place in: cytosol
Catalysed by: Homologues of GDP-D-mannose-3,5-epimerase, GDP-mannose 3,5-epimerase activity (EC 5.1.3.18)
Where:
  Homologues of GDP-D-mannose-3,5-epimerase = any of LOC116030730, LOC115999714

Step 6. Conversion of G1P to L-Gal
Inputs: alpha-L-galactose-1-phosphate [cytosol] + H2O
Outputs: L-galactose [cytosol] + Pi [cytosol]
Catalysed by: LOC116032181 [cytosol], L-galactose-1-phosphate phosphatase activity
Where:
  alpha-L-galactose-1-phosphate = beta-L-galactose 1-phosphate
  L-galactose = alpha-L-galactose
Next: step 7

Step 7. Conversion of L-Gal to L-galactono-1,4-lactone
Inputs: NAD+ + L-galactose
Outputs: NADH + H+ + L-galactono-1,4-lactone
Takes place in: cytosol
Catalysed by: LOC116031480, L-galactose dehydrogenase activity (EC 1.1.1.316)
Next: step 8

Step 8. Formation of ascorbate from L-galactono-1,4-lactone
Inputs: 2 ferricytochrome c [mitochondrial inner membrane] + L-galactono-1,4-lactone [cytosol]
Outputs: 2 ferrocytochrome c [mitochondrial inner membrane] + 3 H+ [mitochondrial intermembrane space] + AscH- [cytosol]
Catalysed by: LOC116006922 [mitochondrial inner membrane], galactonolactone dehydrogenase activity (EC 1.3.2.3)
Where:
  AscH- = L-ascorbate

Participating genes (14): LOC115995820, LOC115999222, LOC115999714, LOC116000460, LOC116006922, LOC116012605, LOC116018963, LOC116027456, LOC116027733, LOC116030730, LOC116031480, LOC116032181, itb04g01470, itb04g01480